Urea degradation in Bizionia argentinensis JUB59

Class: Nitrogen metabolism. Proteins placed by automatic annotation (unreviewed entries).

Sub-pathway: CO(2) and NH(3) from urea (urease route)
Step 1 of 1: urease (EC 3.5.1.5). Genes: ureC (BZARG_2261, G2EGF3), ureB (BZARG_2262, G2EGF4), ureA (BZARG_2263, G2EGF5)
  urea + 2 H2O + H(+) = hydrogencarbonate + 2 NH4(+) [RHEA:20557]
